# Butanoate metabolism - Sulfobacillus thermotolerans
KEGG pathway sthr00650
Organism: Sulfobacillus thermotolerans (Prokaryotes > Bacteria > Clostridia > Sulfobacillus)
The steps and any description are KEGG's general ones. This genome's genes are matched to them by orthology.
Class: Metabolism > Carbohydrate metabolism

[GABA (gamma-Aminobutyrate) shunt (module M00027, complete in this genome)]
(1) L-Glutamate => 4-Aminobutanoate. L-Glutamate <=> 4-Aminobutanoate + CO2 (R00261, EC 4.1.1.15). Catalysed by glutamate decarboxylase: BXT84_07045.
(2) 4-Aminobutanoate <=> Succinate semialdehyde. 4-Aminobutanoate + 2-Oxoglutarate <=> Succinate semialdehyde + L-Glutamate (R01648, EC 2.6.1.19). Catalysed by 4-aminobutyrate aminotransferase: BXT84_08070; 4-aminobutyrate aminotransferase / (S)-3-amino-2-methylpropionate transaminase / 5-aminovalerate transaminase: BXT84_12085.
(3) Succinate semialdehyde => Succinate. Succinate semialdehyde + NAD+ + H2O <=> Succinate + NADH + H+ (R00713, EC 1.2.1.16). Catalysed by succinate-semialdehyde dehydrogenase / glutarate-semialdehyde dehydrogenase: gabD (BXT84_07980), gabD (BXT84_13320). Alternatively: Succinate semialdehyde + NADP+ + H2O <=> Succinate + NADPH + H+ (R00714, EC 1.2.1.16, 1.2.1.79). Catalysed by succinate-semialdehyde dehydrogenase / glutarate-semialdehyde dehydrogenase: gabD.

[Further reactions]
- Acetyl-CoA <=> Acetoacetyl-CoA. 2 Acetyl-CoA <=> CoA + Acetoacetyl-CoA (R00238, EC 2.3.1.9). Catalysed by acetyl-CoA C-acetyltransferase: BXT84_08590.
- (S)-3-Hydroxy-3-methylglutaryl-CoA => Acetoacetate + Acetyl-CoA. (S)-3-Hydroxy-3-methylglutaryl-CoA <=> Acetyl-CoA + Acetoacetate (R01360, EC 4.1.3.4). Catalysed by hydroxymethylglutaryl-CoA lyase: BXT84_09640, BXT84_11090.
- Acetoacetate => Acetoacetyl-CoA. ATP + Acetoacetate + CoA <=> AMP + Diphosphate + Acetoacetyl-CoA (R01357, EC 6.2.1.16). Catalysed by acetoacetyl-CoA synthetase: BXT84_05955.
- Propan-2-ol <=> Acetone. Propan-2-ol + NAD+ <=> Acetone + NADH + H+ (R10703, EC 1.1.1.-). Catalysed by NAD+-dependent secondary alcohol dehydrogenase Adh1: BXT84_09400.
- Succinate <=> Fumarate. Quinone + Succinate <=> Hydroquinone + Fumarate (R02164, EC 1.3.5.1). Catalysed by succinate dehydrogenase flavoprotein subunit: BXT84_05565; succinate dehydrogenase iron-sulfur subunit: BXT84_05570.
- (R)-Malate <=> Pyruvate. (R)-Malate + NAD+ <=> Pyruvate + CO2 + NADH + H+ (R00215, EC 1.1.1.83). Catalysed by tartrate dehydrogenase/decarboxylase / D-malate dehydrogenase: BXT84_07860.
- Pyruvate => (S)-2-Acetolactate. (S)-2-Acetolactate + CO2 <=> 2 Pyruvate (R00226, EC 2.2.1.6). Catalysed by acetolactate synthase I/II/III large subunit: BXT84_09780.
- Pyruvate => Acetyl-CoA. 2 Reduced ferredoxin + Acetyl-CoA + CO2 + 2 H+ <=> 2 Oxidized ferredoxin + Pyruvate + CoA (R01196, EC 1.2.7.11). Catalysed by 2-oxoglutarate/2-oxoacid ferredoxin oxidoreductase subunit alpha: BXT84_14445; 2-oxoglutarate/2-oxoacid ferredoxin oxidoreductase subunit beta: BXT84_14450.
- Crotonoyl-CoA <=> (S)-3-Hydroxybutanoyl-CoA. (S)-3-Hydroxybutanoyl-CoA <=> Crotonoyl-CoA + H2O (R03026, EC 4.2.1.150, 4.2.1.17). Catalysed by enoyl-CoA hydratase: BXT84_12400; short-chain-enoyl-CoA hydratase: BXT84_01150.
- (S)-3-Hydroxybutanoyl-CoA <=> Acetoacetyl-CoA. (S)-3-Hydroxybutanoyl-CoA + NADP+ <=> Acetoacetyl-CoA + NADPH + H+ (R01976, EC 1.1.1.157). Catalysed by 3-hydroxybutyryl-CoA dehydrogenase: BXT84_01140, BXT84_08595, BXT84_10100.
- Glutaconyl-1-CoA => Crotonoyl-CoA. Glutaconyl-1-CoA <=> Crotonoyl-CoA + CO2 (R03028, EC 1.3.8.6, 7.2.4.5). Catalysed by glutaconyl-CoA/methylmalonyl-CoA decarboxylase subunit gamma: BXT84_10245.

[Compounds on the reference map, across all species]
Pyruvate; Acetyl-CoA; L-Glutamate; 2-Oxoglutarate; Succinate; Succinyl-CoA; Fumarate; Methanol; Butanoyl-CoA; Acetoacetate; Acetone; Succinate semialdehyde; Butanoic acid; Acetoacetyl-CoA; 4-Aminobutanoate; (S)-3-Hydroxy-3-methylglutaryl-CoA; (R)-Malate; Diacetyl; (R)-Acetoin; Crotonoyl-CoA; 4-Hydroxybutanoic acid; (R)-3-Hydroxybutanoate; (S)-3-Hydroxybutanoyl-CoA; Maleic acid; Butanal; (S)-Acetoin; Propan-2-ol; Vinylacetyl-CoA; Glutaconyl-1-CoA; Butanoylphosphate; 2-Hydroxyglutarate; (R,R)-Butane-2,3-diol; (S,S)-Butane-2,3-diol; 2-Hydroxyglutaryl-CoA; (R)-3-Hydroxybutanoyl-CoA; (R)-3-((R)-3-Hydroxybutanoyloxy)butanoate; (S)-2-Acetolactate; 1-Butanol; Poly-beta-hydroxybutyrate; 3-Butynoate; 3-Butyn-1-al; 3-Butyn-1-ol; 4-Hydroxybutyryl-CoA; Methyl acetate; meso-2,3-Butanediol; Propane; Butane

[Modules complete in this genome]
- GABA (gamma-Aminobutyrate) shunt (M00027)

[Related pathways]
- Glycolysis / Gluconeogenesis; Citrate cycle (TCA cycle); Alanine, aspartate and glutamate metabolism; Arginine and proline metabolism; Pyruvate metabolism; Vitamin B6 metabolism
